Butanoate metabolism - Anthonomus grandis grandis (boll weevil)
KEGG pathway agrg00650
Organism: Anthonomus grandis grandis (boll weevil) (Eukaryotes > Animals > Insects > Coleoptera)
Projected from a reference pathway through KEGG orthologs, so not all of it need apply to this organism.
Only part of this genome's gene assignments is listed here.
Class: Metabolism > Carbohydrate metabolism

## GABA (gamma-Aminobutyrate) shunt (module M00027, complete in this genome)
1) L-Glutamate => 4-Aminobutanoate. L-Glutamate <=> 4-Aminobutanoate + CO2 (R00261, EC 4.1.1.15). Catalysed by glutamate decarboxylase: 126739508.
2) 4-Aminobutanoate <=> Succinate semialdehyde. 4-Aminobutanoate + 2-Oxoglutarate <=> Succinate semialdehyde + L-Glutamate (R01648, EC 2.6.1.19). Catalysed by 4-aminobutyrate aminotransferase / (S)-3-amino-2-methylpropionate transaminase: 126742084, 126746277.
3) Succinate semialdehyde => Succinate. Succinate semialdehyde + NAD+ + H2O <=> Succinate + NADH + H+ (R00713, EC 1.2.1.24). Catalysed by succinate-semialdehyde dehydrogenase: Ssadh (126736625).

## Ketone body biosynthesis, acetyl-CoA => acetoacetate/3-hydroxybutyrate/acetone (module M00088, partly present)
1) Acetyl-CoA <=> Acetoacetyl-CoA. 2 Acetyl-CoA <=> CoA + Acetoacetyl-CoA (R00238, EC 2.3.1.9). Catalysed by acetyl-CoA C-acetyltransferase: Acat1 (126742642), Acat2 (126748844).
2) Acetoacetyl-CoA + Acetyl-CoA => (S)-3-Hydroxy-3-methylglutaryl-CoA. (S)-3-Hydroxy-3-methylglutaryl-CoA + CoA <=> Acetyl-CoA + H2O + Acetoacetyl-CoA (R01978, EC 2.3.3.10). Catalysed by hydroxymethylglutaryl-CoA synthase: 126736340.
3) (S)-3-Hydroxy-3-methylglutaryl-CoA => Acetoacetate + Acetyl-CoA. (S)-3-Hydroxy-3-methylglutaryl-CoA <=> Acetyl-CoA + Acetoacetate (R01360, EC 4.1.3.4). Catalysed by hydroxymethylglutaryl-CoA lyase: 126745985.
4) Acetoacetate <=> (R)-3-Hydroxybutanoate. (R)-3-Hydroxybutanoate + NAD+ <=> Acetoacetate + NADH + H+ (R01361, EC 1.1.1.30). Catalysed by 3-hydroxybutyrate dehydrogenase: 126738102, sro (126750210).
5) From the product of step 3: Acetoacetate => Acetone. Reaction R01366.

## Further reactions
  Acetoacetate <=> Acetoacetyl-CoA. Succinyl-CoA + Acetoacetate <=> Succinate + Acetoacetyl-CoA (R00410, EC 2.8.3.5). Catalysed by 3-oxoacid CoA-transferase: SCOT (126750269).
  Butanoyl-CoA => Crotonoyl-CoA. Butanoyl-CoA + FAD <=> FADH2 + Crotonoyl-CoA (R01175, EC 1.3.8.1). Catalysed by butyryl-CoA dehydrogenase: 126737561, Arc42 (126740278).
  Crotonoyl-CoA <=> (S)-3-Hydroxybutanoyl-CoA. (S)-3-Hydroxybutanoyl-CoA <=> Crotonoyl-CoA + H2O (R03026, EC 4.2.1.17). Catalysed by enoyl-CoA hydratase: Echs1 (126746694); enoyl-CoA hydratase / long-chain 3-hydroxyacyl-CoA dehydrogenase: Mtpalpha (126743588).
  (S)-3-Hydroxybutanoyl-CoA <=> Acetoacetyl-CoA. (S)-3-Hydroxybutanoyl-CoA + NAD+ <=> Acetoacetyl-CoA + NADH + H+ (R01975, EC 1.1.1.35). Catalysed by 3-hydroxyacyl-CoA dehydrogenase: 126746691, 126746693.
  2-Oxoglutarate => 2-Hydroxyglutarate. 2-Hydroxyglutarate + FAD <=> 2-Oxoglutarate + FADH2 (R03534, EC 1.1.99.2). Catalysed by 2-hydroxyglutarate dehydrogenase: 126738333, 126738389.

## Modules complete in this genome
  GABA (gamma-Aminobutyrate) shunt (M00027)
